Organism: Citrus clementina
Source: MapMan bin assignment (PLAZA 5.0)

Genes assigned to this bin (5):
LOC18050333, LOC18046308, Ciclev10006476m.g, LOC18034163, LOC18041528

MapMan bin: Cell wall organisation > hemicellulose > heteromannan > biosynthesis > mannan synthase activities > mannan synthase (CSLD)
Identifier: 21.2.3.1.1.2
Parent bin: Cell wall organisation > hemicellulose > heteromannan > biosynthesis > mannan synthase activities
